Organism: Staphylococcus pseudintermedius. Proteins placed by automatic annotation (unreviewed entries).

Other members. Genes: EGV54_09615 (A0A166MTE6), dltB (EGV54_08580, A0A166NGM4), dltC (EGV54_08575, A0A2P5PED6)

Pathway: lipoteichoic acid biosynthesis (cell wall biogenesis) in Staphylococcus pseudintermedius.
